Gluconeogenesis in Actinoplanes philippinensis

Class: Carbohydrate biosynthesis. Proteins placed by automatic annotation (unreviewed entries).

Member: phosphoenolpyruvate carboxykinase (GTP) (EC 4.1.1.32). Genes: pckG (SAMN05421541_111352, A0A1I2JAR1)
  oxaloacetate + GTP = phosphoenolpyruvate + GDP + CO2 [RHEA:10388]
Member: fructose-bisphosphatase (EC 3.1.3.11). Genes: SAMN05421541_111345 (A0A1I2J5Q6)
  beta-D-fructose 1,6-bisphosphate + H2O = beta-D-fructose 6-phosphate + phosphate [RHEA:11064]
Member: glucose-6-phosphate isomerase (EC 5.3.1.9). Genes: pgi (SAMN05421541_10395, A0A1I2CP99)
  alpha-D-glucose 6-phosphate = beta-D-fructose 6-phosphate [RHEA:11816]
Member: triose-phosphate isomerase (EC 5.3.1.1). Genes: tpiA (SAMN05421541_102280, A0A1I2BEA8)
  D-glyceraldehyde 3-phosphate = dihydroxyacetone phosphate [RHEA:18585]
